Organism: Komagataeibacter melaceti. Proteins placed by automatic annotation (unreviewed entries).

Sub-pathway: 5-aminolevulinate from glycine
Step 1 of 1: 5-aminolevulinate synthase (EC 2.3.1.37). Genes: hemA (DY926_06455, A0A371Z1K5)
  succinyl-CoA + glycine + H(+) = 5-aminolevulinate + CO2 + CoA [RHEA:12921]

Sub-pathway: coproporphyrinogen-III from 5-aminolevulinate
Step 1 of 4: porphobilinogen synthase (EC 4.2.1.24). Genes: DY926_05480 (A0A371Z2B0)
  2 5-aminolevulinate = porphobilinogen + 2 H2O + H(+) [RHEA:24064]
Step 2 of 4: hydroxymethylbilane synthase (EC 2.5.1.61). Genes: hemC (DY926_13060, A0A371YY25)
  4 porphobilinogen + H2O = hydroxymethylbilane + 4 NH4(+) [RHEA:13185]
Step 4 of 4: uroporphyrinogen decarboxylase (EC 4.1.1.37). Genes: hemE (DY926_03850, A0A371Z305)
  uroporphyrinogen III + 4 H(+) = coproporphyrinogen III + 4 CO2 [RHEA:19865]

Sub-pathway: protoporphyrinogen-IX from coproporphyrinogen-III (AdoMet route)
Step 1 of 1: coproporphyrinogen dehydrogenase (EC 1.3.98.3). Genes: hemN (DY926_03905, A0A371Z348)
  coproporphyrinogen III + 2 S-adenosyl-L-methionine = protoporphyrinogen IX + 2 5'-deoxyadenosine + 2 L-methionine + 2 CO2 [RHEA:15425]

Sub-pathway: protoporphyrinogen-IX from coproporphyrinogen-III (O2 route)
Step 1 of 1: coproporphyrinogen oxidase (EC 1.3.3.3). Genes: hemF (DY926_13015, A0A371YY28)
  coproporphyrinogen III + O2 + 2 H(+) = protoporphyrinogen IX + 2 CO2 + 2 H2O [RHEA:18257]

Sub-pathway: protoporphyrin-IX from protoporphyrinogen-IX
Step 1 of 1. Genes: hemJ (DY926_03840, A0A371Z337)
  protoporphyrinogen IX + 3 A = protoporphyrin IX + 3 AH2 [RHEA:62000]

Pathway: protoporphyrin-IX biosynthesis (porphyrin-containing compound metabolism) in Komagataeibacter melaceti.
